IMP biosynthesis via salvage pathway in Bifidobacterium thermophilum RBL67

Class: Purine metabolism. Proteins placed by automatic annotation (unreviewed entries).

Sub-pathway: IMP from hypoxanthine
Step 1 of 1: hypoxanthine phosphoribosyltransferase (EC 2.4.2.8). Genes: D805_1339 (M4RDK5)
  GMP + diphosphate = guanine + 5-phospho-alpha-D-ribose 1-diphosphate [RHEA:25424]
  IMP + diphosphate = hypoxanthine + 5-phospho-alpha-D-ribose 1-diphosphate [RHEA:17973]
